# Pertussis - Neoundibacterium parvum
KEGG pathway upv05133
Organism: Neoundibacterium parvum (Prokaryotes > Bacteria > Betaproteobacteria > Neoundibacterium)
Genes are placed on KEGG's reference pathway by orthology. The organism may not use every step.
Class: Human Diseases > Infectious disease: bacterial

## Interactions and regulation (reference wiring, genes placed by orthology)
  Key: -> activation, -| inhibition, => induced expression, =| repressed expression, --- binding, -+- dissociation, ..> indirect effect, -/- lost interaction, ... state change.
  EJN92_09790 [fhaB]/EJN92_19985 [fhaB] is linked to Glycolipid (relation type not given)

## Genes
  EJN92_00785: TolC family protein [K12340]
  EJN92_03935: TolC family protein [K12340]
  EJN92_04165: channel protein TolC [K12340]
  EJN92_09790: filamentous hemagglutinin N-terminal domain-containing protein [K15125]
  EJN92_19985: filamentous hemagglutinin N-terminal domain-containing protein [K15125]
